EMBL GEMs Rhodococcus aetherivorans IcdP1: Citric Acid Cycle
Organism: Rhodococcus aetherivorans IcdP1
13 reactions and 15 genes.
The model file names no subsystems; reactions are grouped by the subsystem or pathway that their identifiers have in BiGG, VMH, KEGG or MetaCyc, so a group may be only a fragment of its pathway.

1. Oxoglutarate dehydrogenase (dihydrolipoamide S-succinyltransferase) (AKGDb), EC 2.3.1.61
   CoA + S Succinyldihydrolipoamide => Succinyl-CoA + Dihydrolipoamide  (cytosol)
   Genes: WP_050035324.1 or WP_050035375.1

2. Succinyl-CoA synthetase (ADP-forming) (SUCOAS), EC 6.2.1.5
   ATP + CoA + Succinate <=> ADP + Phosphate + Succinyl-CoA  (cytosol)
   Genes: sucD and sucC

3. Fumarate reductase (FRD3), EC 1.3.99.1
   2-Demethylmenaquinol 8 + Fumarate => 2-Demethylmenaquinone 8 + Succinate  (cytosol)

4. Fumarase (FUM), EC 4.2.1.2
   Fumarate + H2O <=> L-Malate  (cytosol)
   Genes: WP_029542320.1 or WP_050034825.1

5. Malate dehydrogenase (MDH), EC 1.1.1.37
   L-Malate + NAD+ <=> H+ + NADH + Oxaloacetate  (cytosol)
   Genes: WP_050035140.1 or WP_050036349.1

6. Citrate synthase (CS), EC 2.3.3.3
   Acetyl-CoA + H2O + Oxaloacetate => Citrate + CoA + H+  (cytosol)
   Genes: OCS65_RS22805

7. Aconitase (ACONT), EC 4.2.1.3
   Citrate <=> Isocitrate  (cytosol)
   Genes: WP_006939284.1

8. Isocitrate dehydrogenase (NADP) (ICDHyr), EC 1.1.1.42
   Isocitrate + NADP+ <=> 2-Oxoglutarate + CO2 + NADPH  (cytosol)
   Genes: OCS65_RS11030

9. 2 oxoglutarate decarboxylase (OXGDC), EC 4.1.1.71
   2-Oxoglutarate + H+ => CO2 + Succinic semialdehyde  (cytosol)
   Genes: WP_006938733.1

10. Citrate lyase (CITL), EC 4.1.3.6
   Citrate => Acetate + Oxaloacetate  (cytosol)
   Genes: WP_050035546.1

11. Malate dehydrogenase (ubiquinone 8 as acceptor) (MDH2)
   L-Malate + Ubiquinone-8 => Oxaloacetate + Ubiquinol-8  (cytosol)
   Genes: WP_072635112.1

12. Malate dehydrogenase (menaquinone 8 as acceptor) (MDH3)
   L-Malate + Menaquinone 8 => Menaquinol 8 + Oxaloacetate  (cytosol)
   Genes: WP_072635112.1

13. Succinate dehydrogenase (SUCD1), EC 1.3.5.1
   FADH2 + Fumarate => FAD + Succinate  (cytosol)
   Genes: WP_006935158.1

Genes: WP_006939284.1, WP_050035324.1, WP_050035375.1, WP_050035546.1, OCS65_RS22805, WP_029542320.1, WP_050034825.1, OCS65_RS11030, WP_050035140.1, WP_050036349.1, WP_072635112.1, WP_006938733.1, WP_006935158.1, sucD, sucC